IMP biosynthesis via salvage pathway in Geotrypetes seraphini

Class: Purine metabolism. Proteins placed by automatic annotation (unreviewed entries).

Sub-pathway: IMP from AMP
Step 1 of 1: AMP deaminase (EC 3.5.4.6). Genes: AMPD2 (A0A6P8NH96), AMPD1 (A0A6P8NWX6), AMPD3 (A0A6P8PK33)
  AMP + H2O + H(+) = IMP + NH4(+) [RHEA:14777]

Sub-pathway: IMP from hypoxanthine
Step 1 of 1: hypoxanthine phosphoribosyltransferase (EC 2.4.2.8). Genes: PRTFDC1 (A0A6P8PY06)
  IMP + diphosphate = hypoxanthine + 5-phospho-alpha-D-ribose 1-diphosphate [RHEA:17973]
Step 1 of 1: hypoxanthine phosphoribosyltransferase (EC 2.4.2.8). Genes: HPRT1 (A0A6P8QNY3)
  IMP + diphosphate = hypoxanthine + 5-phospho-alpha-D-ribose 1-diphosphate [RHEA:17973]
  GMP + diphosphate = guanine + 5-phospho-alpha-D-ribose 1-diphosphate [RHEA:25424]
